Glycolysis in Prunella himalayana

Class: Carbohydrate degradation. Proteins placed by automatic annotation (unreviewed entries).

Sub-pathway: D-glyceraldehyde 3-phosphate and glycerone phosphate from D-glucose
Step 1 of 4: hexokinase (EC 2.7.1.1); glucokinase (EC 2.7.1.2). Genes: Hk1 (PRUHIM_R13479, A0A7K5QVY3)
  D-glucose + ATP = D-glucose 6-phosphate + ADP + H(+) [RHEA:17825]
  a D-hexose + ATP = a D-hexose 6-phosphate + ADP + H(+) [RHEA:22740]
  D-fructose + ATP = D-fructose 6-phosphate + ADP + H(+) [RHEA:16125]
Step 1 of 4: hexokinase (EC 2.7.1.1); glucokinase (EC 2.7.1.2); mannokinase (EC 2.7.1.7). Genes: Hk3 (PRUHIM_R04801, A0A7K5QWG0), Gck (PRUHIM_R02767, A0A7K5RCM6)
  D-glucose + ATP = D-glucose 6-phosphate + ADP + H(+) [RHEA:17825]
  a D-hexose + ATP = a D-hexose 6-phosphate + ADP + H(+) [RHEA:22740]
  D-fructose + ATP = D-fructose 6-phosphate + ADP + H(+) [RHEA:16125]
  D-mannose + ATP = D-mannose 6-phosphate + ADP + H(+) [RHEA:11028]
Step 2 of 4: glucose-6-phosphate isomerase (EC 5.3.1.9). Genes: Gpi (PRUHIM_R05412, A0A7K5QTL1)
  alpha-D-glucose 6-phosphate = beta-D-fructose 6-phosphate [RHEA:11816]
Step 3 of 4: 6-phosphofructokinase (EC 2.7.1.11). Genes: Pfkp (PRUHIM_R14377, A0A7K5QQ27), Pfkl_1 (PRUHIM_R03488, A0A7K5QZ31), Pfkl_0 (PRUHIM_R03485, A0A7K5QZ63), Pfkm_1 (PRUHIM_R04853, A0A7K5RAB6), Pfkm_0 (PRUHIM_R04852, A0A7K5RAG2)
  beta-D-fructose 6-phosphate + ATP = beta-D-fructose 1,6-bisphosphate + ADP + H(+) [RHEA:16109]
Step 4 of 4: fructose-bisphosphate aldolase (EC 4.1.2.13). Genes: Aldoc (PRUHIM_R01534, A0A7K5QK62), Aldob (PRUHIM_R02645, A0A7K5R703)
  beta-D-fructose 1,6-bisphosphate = D-glyceraldehyde 3-phosphate + dihydroxyacetone phosphate [RHEA:14729]

Sub-pathway: D-glyceraldehyde 3-phosphate from glycerone phosphate
Step 1 of 1: triose-phosphate isomerase (EC 5.3.1.1); methylglyoxal synthase (EC 4.2.3.3). Genes: Tpi1 (PRUHIM_R05892, A0A7K5QRF5)
  D-glyceraldehyde 3-phosphate = dihydroxyacetone phosphate [RHEA:18585]
  dihydroxyacetone phosphate = methylglyoxal + phosphate [RHEA:17937]

Sub-pathway: pyruvate from D-glyceraldehyde 3-phosphate
Step 1 of 5: glyceraldehyde-3-phosphate dehydrogenase (phosphorylating) (EC 1.2.1.12); glyceraldehyde-3-phosphate dehydrogenase (NAD(P)(+)) (phosphorylating) (EC 1.2.1.59). Genes: Gapdh (PRUHIM_R05910, A0A7K5QRX1)
  D-glyceraldehyde 3-phosphate + phosphate + NAD(+) = (2R)-3-phospho-glyceroyl phosphate + NADH + H(+) [RHEA:10300]
  S-nitroso-L-cysteinyl-[GAPDH] + L-cysteinyl-[protein] = L-cysteinyl-[GAPDH] + S-nitroso-L-cysteinyl-[protein] [RHEA:66684]
Step 2 of 5: phosphoglycerate kinase (EC 2.7.2.3). Genes: Pgk (PRUHIM_R01029, A0A7K5R3R2)
  (2R)-3-phosphoglycerate + ATP = (2R)-3-phospho-glyceroyl phosphate + ADP [RHEA:14801]
Step 4 of 5: phosphopyruvate hydratase (EC 4.2.1.11). Genes: Eno1 (PRUHIM_R09700, A0A7K5R1Z1)
  (2R)-2-phosphoglycerate = phosphoenolpyruvate + H2O [RHEA:10164]
Step 5 of 5: pyruvate kinase (EC 2.7.1.40). Genes: Pkm (PRUHIM_R13811, A0A7K5QTP7)
  pyruvate + ATP = phosphoenolpyruvate + ADP + H(+) [RHEA:18157]

Not placed at a step:
Other members. Genes: Eno2 (PRUHIM_R05893, A0A7K5QRL9)
